Sec pathway in Jannaschia CCS1

Genome GCF_000013565.1 (Alphaproteobacteria); 8 of 9 orthologous groups present.

- SecA, Preprotein translocase subunit SecA (COG0653): JANN_RS01470 (WP_011453415.1, 903 aa)
- SecB, Preprotein translocase subunit SecB (COG1952): JANN_RS00970 (WP_011453319.1, 171 aa)
- SecE, Preprotein translocase subunit SecE (COG0690): JANN_RS02845 (WP_011453685.1, 63 aa)
- SecG, Protein translocase subunit SecG (COG1314): JANN_RS16115 (WP_011456301.1, 123 aa)
- SecY, Preprotein translocase subunit SecY (COG0201): JANN_RS03105 (WP_011453737.1, 456 aa)
- Srp, Signal recognition particle GTPase Srp/Ffh (COG0541): JANN_RS03835 (WP_011453882.1, 501 aa)
- FtsY, Signal recognition particle GTPase FtsY (COG0552): JANN_RS06175 (WP_044006439.1, 391 aa)
- YidC, Membrane protein insertase Oxa1/YidC/SpoIIIJ (COG0706): JANN_RS03230 (WP_011453762.1, 626 aa)
Not found in this genome: Oxa1 (COG1422)
